Coenzyme metabolism > iron-sulfur cluster assembly machinery > mitochondrial ISC system > transfer phase > assembly factor (INDL)
Zea mays, MapMan bin assignment (MapMan store resource 537)

Identifier: 7.11.2.2.3
Parent bin: Coenzyme metabolism > iron-sulfur cluster assembly machinery > mitochondrial ISC system > transfer phase

Genes assigned to this bin (1):
- LOC100282756 (nucleotide-binding protein pseudogene)
